Phosphatidylethanolamine biosynthesis in Trinickia caryophylli

Class: Phospholipid metabolism. Proteins placed by automatic annotation (unreviewed entries).

Sub-pathway: phosphatidylethanolamine from CDP-diacylglycerol
Step 2 of 2: phosphatidylserine decarboxylase (EC 4.1.1.65). Genes: psd (SAMN06295900_11895, A0A1X7GVH0)
  a 1,2-diacyl-sn-glycero-3-phospho-L-serine + H(+) = a 1,2-diacyl-sn-glycero-3-phosphoethanolamine + CO2 [RHEA:20828]
